VEGFA-VEGFR2 Pathway

Organism: Drosophila melanogaster
Source: Reactome R-DME-4420097

Inferred computationally, by protein orthology, from the curated human pathway; names of forms and residue numbers follow that pathway's proteins.

References, PMID: 19230644, 17344076, 16336962, 7596435, 23216836, 13678960, 16633338

Parent pathway: Signaling by VEGF
Sub-pathways:
- VEGFR2 mediated vascular permeability
- VEGFR2 mediated cell proliferation

Steps in order:

1. p-VAV family:PIP3 binds RAC1:GDP
Reaction: RAC1:GDP + p-VAV family:PIP3 -> p-VAV family:PIP3:RAC1:GDP
Location: plasma membrane
Where:
  RAC1:GDP = complex of RAC1, GDP
  p-VAV family:PIP3 = complex of phospho-Vav(1-845) {O4'-phospho-L-tyrosine at 174}, PIP3
  PIP3 = 1-phosphatidyl-1D-myo-inositol 3,4,5-trisphosphate(7-)
  p-VAV family:PIP3:RAC1:GDP = complex of RAC1:GDP, p-VAV family:PIP3
References, PMID: 17686471, 12796474, 17511588, 11896053
Leads to: step 2

2. VAV exchanges GTP for GDP on RAC1, activating it
Reaction: p-VAV family:PIP3:RAC1:GDP [plasma membrane] + GTP [cytosol] -> p-VAV family:PIP3:RAC1:GTP [plasma membrane] + GDP [cytosol]
Catalyst: p-VAV family:PIP3:RAC1:GDP [plasma membrane], guanyl-nucleotide exchange factor activity (active unit: Vav(1-845))
Where:
  p-VAV family:PIP3:RAC1:GTP = complex of p-VAV family:PIP3, RAC1:GTP
  RAC1:GTP = complex of GTP, RAC1
References, PMID: 17686471, 12796474, 17511588, 11896053
Leads to: step 8
Leads on, in another pathway, to: RAC1 binds PAK1-3 (in VEGFR2 mediated vascular permeability)

3. RHOA:GTP:Mg2+ binds ROCK1,ROCK2
Reaction: RHOA:GTP [plasma membrane] + ROCK1,ROCK2 [cytosol] -> Activated ROCK:RhoA/B/C:GTP [plasma membrane]
Where:
  RHOA:GTP = complex of GTP, RHOA (Rho1)
  ROCK1,ROCK2 = any of ROCK1 (Rok), Homologues of ROCK2
  Homologues of ROCK2 = any of Prm, ROCK2 (Rok)
  Activated ROCK:RhoA/B/C:GTP = complex of RHOA:GTP, ROCK1,ROCK2
References, PMID: 8617235, 21242007, 11082274, 21445309
Follows, from another pathway: NGEF exchanges GTP for GDP on RHOA (in EPHA-mediated growth cone collapse)
Leads to: step 4

4. ROCK1,ROCK2 are activated
Reaction: Activated ROCK:RhoA/B/C:GTP [plasma membrane] -> RHOA:GTP:Mg2+:Activated ROCK1,ROCK2 [cytosol]
Where:
  RHOA:GTP:Mg2+:Activated ROCK1,ROCK2 = complex of RHOA:GTP:Mg2+, ROCK1,ROCK2
  RHOA:GTP:Mg2+ = complex of Mg2+, GTP, RHOA (Rho1)
References, PMID: 8617235, 21242007, 11082274
Follows, from another pathway: NGEF exchanges GTP for GDP on RHOA (in EPHA-mediated growth cone collapse)

5. p38 MAPK phosphorylates MAPKAPK2, MAPKAPK3
Reaction: MAPKAP kinase + 2 ATP -> 2 ADP + p-S272,T222,T334-MAPKAPK2, p-S,2T-MAPKAPK3
Location: cytosol
Catalyst: Phospho-MAP kinase p38 (Mg2+ cofactor), protein serine/threonine kinase activity (EC 2.7.11.-)
Where:
  MAPKAP kinase = any of MAPKAPK2 (MAPk-Ak2), MAPKAPK3 (MAPk-Ak2)
  p-S272,T222,T334-MAPKAPK2, p-S,2T-MAPKAPK3 = any of p-S272,T222,T334-MAPKAPK2 (MAPk-Ak2), p-S,2T-MAPKAPK3 (MAPk-Ak2)
  p-S272,T222,T334-MAPKAPK2 (MAPk-Ak2): with O-phospho-L-threonine at 222, O-phospho-L-serine at 272, O-phospho-L-threonine at 334
  p-S,2T-MAPKAPK3 (MAPk-Ak2): with 2 x O-phospho-L-threonine, O-phospho-L-serine
  Phospho-MAP kinase p38 (Mg2+ cofactor) = complex of p-p38 MAPK alpha/beta, Mg2+
  p-p38 MAPK alpha/beta = any of Homologues of p-T180,Y182-MAPK11, p-T180,Y182-MAPK14 (p38b)
  Homologues of p-T180,Y182-MAPK11 = any of p-T180,Y182-MAPK11 (p38b), p-T180,Y182-MAPK11 (p38a), p-T180,Y182-MAPK11 (p38c)
  p-T180,Y182-MAPK11 (p38b): with O-phospho-L-threonine at 180, O4'-phospho-L-tyrosine at 182
  p-T180,Y182-MAPK11 (p38a): with O-phospho-L-threonine at 180, O4'-phospho-L-tyrosine at 182
  p-T180,Y182-MAPK11 (p38c): with O-phospho-L-threonine at 180, O4'-phospho-L-tyrosine at 182
  p-T180,Y182-MAPK14 (p38b): with O-phospho-L-threonine at 180, O4'-phospho-L-tyrosine at 182
References, PMID: 8846784
Leads to: step 6

6. p-MAPK2/3 phosphorylates HSP27
Reaction: 3 ATP + HSP27 oligomer:F-actin -> p-S15,S78,S82-HSP27 (CG14207) + 3 ADP + F-actin
Location: cytosol
Catalyst: p-S272,T222,T334-MAPKAPK2, p-S,2T-MAPKAPK3, protein serine/threonine kinase activity (EC 2.7.11.-)
Where:
  HSP27 oligomer:F-actin = complex of F-actin, HSBP1 oligomer
  p-S15,S78,S82-HSP27 (CG14207): with O-phospho-L-serine at 15, O-phospho-L-serine at 78, O-phospho-L-serine at 82
References, PMID: 17395884, 11369257, 10207622, 7799959

7. VEGFA dimer:p-6Y-VEGFR2 dimer:PI3K phosphorylates PIP2 to PIP3
Reaction: ATP [cytosol] + PIP2 [plasma membrane] -> ADP [cytosol] + PIP3 [plasma membrane]
Catalyst: VEGFA dimer:p-6Y-VEGFR2 dimer:PI3K [plasma membrane], 1-phosphatidylinositol-4,5-bisphosphate 3-kinase activity (active unit: PI3K) (EC 2.7.1.153)
Where:
  PIP2 = 1-phosphatidyl-1D-myo-inositol 4,5-bisphosphate(5-)
  VEGFA dimer:p-6Y-VEGFR2 dimer:PI3K = complex of VEGFA dimer:p-6Y-VEGFR2 dimer, PI3K
  VEGFA dimer:p-6Y-VEGFR2 dimer = complex of p-6Y-VEGFR2 dimer, VEGFA-165 dimer
  p-6Y-VEGFR2 dimer = complex of 2 p-6Y-VEGFR2 (Pvr)
  p-6Y-VEGFR2 (Pvr): with O4'-phospho-L-tyrosine at 1214, O4'-phospho-L-tyrosine at 1054, O4'-phospho-L-tyrosine at 1059, O4'-phospho-L-tyrosine at 1175, O4'-phospho-L-tyrosine at 951, O4'-phospho-L-tyrosine at 801
  VEGFA-165 dimer = complex of 2 Ghost homologue of VEGFA-165
  PI3K = complex of Pi3K92E(1-1070), Pi3K21B(1-724)
References, PMID: 17686471, 17199126, 9438848, 12660731
Leads to: step 8
Leads on, in another pathway, to: PIP3 recruits PDPK1 to the membrane (in CD28 dependent PI3K/Akt signaling)

8. RAC1:GTP and PIP3 bind WAVE Regulatory Complex (WRC)
Reaction: IRSp53(1-552) [cytosol] + WAVE Regulatory Complex [cytosol] + RAC1:GTP [plasma membrane] + PIP3 [plasma membrane] -> WRC:IRSp53/58:RAC1:GTP:PIP3 [plasma membrane]
Where:
  WAVE Regulatory Complex = complex of Abi, Cyfip, Hem(1-1128), WAVEs, HSPC300, Hem(1-1127)
  WAVEs = any of Homologues of WASF2, Homologues of WASF1, SCAR(1-502)
  Homologues of WASF2 = any of SCAR(1-498), gukh(1-498)
  Homologues of WASF1 = any of SCAR(1-559), gukh(1-559)
  WRC:IRSp53/58:RAC1:GTP:PIP3 = complex of IRSp53(1-552), WAVE Regulatory Complex, RAC1:GTP, PIP3
References, PMID: 17164293, 16702231, 9843499, 17477841, 19917258, 19206172, 21107423, 17183359
Follows, from another pathway: Activation of RAC1 by the PXN:CRK complex (in PTK6 Regulates RHO GTPases, RAS GTPase and MAP kinases)
Leads on, in another pathway, to: ABL phosphorylates WAVEs (in Regulation of actin dynamics for phagocytic cup formation)

Members (sub-pathways included) (50): Abi, Akt, CG14207, CG31960, Cyfip, HSPC300, Hem, Hsp83, IRSp53, Lst8, MAPk-Ak2, Nos, Pak, Pak3, Pdk1, Pi3K21B, Pi3K92E, Pkc53E, Pkcdelta, Prm, Pvr, Rac1, Ras85D, Rho1, Rok, SCAR, Sin1, Sk1, Spt, Sry-alpha, TpnC25D, TpnC4, TpnC41C, TpnC47D, TpnC73F, Vav, aPKC, alpha-Cat, arm, azot, gukh, inaC, mTor, p120ctn, p38a, p38b, p38c, rictor, trbl, vap